Organism: Octadecabacter antarcticus 307. Proteins placed by automatic annotation (unreviewed entries).

Sub-pathway: alpha-ribazole from 5,6-dimethylbenzimidazole
Step 1 of 2: nicotinate-nucleotide--dimethylbenzimidazole phosphoribosyltransferase (EC 2.4.2.21). Genes: cobT (OAN307_c16380, M9RBW9)
  5,6-dimethylbenzimidazole + nicotinate beta-D-ribonucleotide = alpha-ribazole 5'-phosphate + nicotinate + H(+) [RHEA:11196]

Pathway: alpha-ribazole biosynthesis (nucleoside biosynthesis) in Octadecabacter antarcticus 307.
